L-methionine biosynthesis via salvage pathway in Methylocaldum marinum

Class: Amino-acid biosynthesis. Proteins placed by automatic annotation (unreviewed entries).

Sub-pathway: L-methionine from S-methyl-5-thio-alpha-D-ribose 1-phosphate
Step 1 of 6: S-methyl-5-thioribose-1-phosphate isomerase (EC 5.3.1.23). Genes: mtnA (sS8_2043, A0A250KQX6)
  5-(methylsulfanyl)-alpha-D-ribose 1-phosphate = 5-(methylsulfanyl)-D-ribulose 1-phosphate [RHEA:19989]
  5-deoxy-alpha-D-ribose 1-phosphate = 5-deoxy-D-ribulose 1-phosphate [RHEA:61296]
Step 2 of 6: methylthioribulose 1-phosphate dehydratase (EC 4.2.1.109). Genes: mtnB (sS8_2501, A0A250KRZ3)
  5-(methylsulfanyl)-D-ribulose 1-phosphate = 5-methylsulfanyl-2,3-dioxopentyl phosphate + H2O [RHEA:15549]
Step 3 of 6: acireductone synthase (EC 3.1.3.77). Genes: mtnC (sS8_2503, A0A250KS12)
  5-methylsulfanyl-2,3-dioxopentyl phosphate + H2O = 1,2-dihydroxy-5-(methylsulfanyl)pent-1-en-3-one + phosphate [RHEA:21700]
Step 5 of 6: acireductone dioxygenase (Ni(2+)-requiring) (EC 1.13.11.53); acireductone dioxygenase (Fe(2+)-requiring) (EC 1.13.11.54). Genes: mtnD (sS8_2502, A0A250KSF9)
  1,2-dihydroxy-5-(methylsulfanyl)pent-1-en-3-one + O2 = 3-(methylsulfanyl)propanoate + CO + formate + 2 H(+) [RHEA:14161]
  1,2-dihydroxy-5-(methylsulfanyl)pent-1-en-3-one + O2 = 4-methylsulfanyl-2-oxobutanoate + formate + 2 H(+) [RHEA:24504]
